D-glycero-D-manno-heptose 7-phosphate biosynthesis in Salinicola corii

Class: Carbohydrate biosynthesis. Proteins placed by automatic annotation (unreviewed entries).

Sub-pathway: D-glycero-alpha-D-manno-heptose 7-phosphate and D-glycero-beta-D-manno-heptose 7-phosphate from sedoheptulose 7-phosphate
Step 1 of 1: D-sedoheptulose-7-phosphate isomerase (EC 5.3.1.28). Genes: lpcA (F0A16_01390, A0A640WIV6), gmhA (F0A16_03625, A0A640WJT0)
  2 D-sedoheptulose 7-phosphate = D-glycero-alpha-D-manno-heptose 7-phosphate + D-glycero-beta-D-manno-heptose 7-phosphate [RHEA:27489]
